L-arabinose degradation via L-ribulose in Clavibacter michiganensis subsp. michiganensis NCPPB 382

Class: Carbohydrate degradation. Proteins placed by automatic annotation (unreviewed entries).

Sub-pathway: D-xylulose 5-phosphate from L-arabinose (bacterial route)
Step 2 of 3: ribulokinase (EC 2.7.1.16). Genes: araB (CMM_0876, A5CPB5)
  L-ribulose + ATP = L-ribulose 5-phosphate + ADP + H(+) [RHEA:22072]
  D-ribulose + ATP = D-ribulose 5-phosphate + ADP + H(+) [RHEA:17601]
